Urea degradation in Niastella vici

Class: Nitrogen metabolism. Proteins placed by automatic annotation (unreviewed entries).

Sub-pathway: CO(2) and NH(3) from urea (urease route)
Step 1 of 1: urease (EC 3.5.1.5). Genes: ureC (A3860_28985, A0A1V9FVM3), ureA (A3860_28995, A0A1V9FVP8), ureB (A3860_28990, A0A1V9FVY2)
  urea + 2 H2O + H(+) = hydrogencarbonate + 2 NH4(+) [RHEA:20557]
